A KEGG organism pathway
Organism: Notechis scutatus (mainland tiger snake) (Eukaryotes > Animals > Reptiles > Squamata)
Genes are placed on KEGG's reference pathway by orthology. The organism may not use every step.

Genes:
- TYRO3 (113410153): tyrosine-protein kinase receptor TYRO3 isoform X1 [K05116; EC 2.7.10.1]
- 113416097: hepatic lectin-like isoform X1 [K06563]
- 113416132: hepatic lectin-like [K06563]
- 113416135: hepatic lectin-like [K06563]
- PHB1 (113413462): prohibitin 1 [K17080]
- MXRA8 (113421245): matrix remodeling-associated protein 8 [K24402]

The pathway described above: Virion - Flavivirus and Alphavirus - Notechis scutatus (mainland tiger snake)
KEGG pathway nss03264
Class: Genetic Information Processing > Information processing in viruses
